A KEGG organism pathway
Organism: Salarchaeum sp. JOR-1 (Prokaryotes > Archaea > Methanobacteriota > Salarchaeum)
Projected from a reference pathway through KEGG orthologs, so not all of it need apply to this organism.

Reaction sequence 1:
1) Pyruvate + Thiamin diphosphate => 2-(alpha-Hydroxyethyl)thiamine diphosphate. Pyruvate + Thiamin diphosphate <=> 2-(alpha-Hydroxyethyl)thiamine diphosphate + CO2 (R00014, EC 1.2.4.1). Catalysed by pyruvate dehydrogenase E1 component subunit alpha: pdhA (FQU85_03980); pyruvate dehydrogenase E1 component subunit beta: FQU85_03985.
2) 2-(alpha-Hydroxyethyl)thiamine diphosphate + Enzyme N6-(lipoyl)lysine <=> [Dihydrolipoyllysine-residue acetyltransferase] S-acetyldihydrolipoyllysine + Thiamin diphosphate (R03270, EC 1.2.4.1). Catalysed by pyruvate dehydrogenase E1 component subunit alpha: pdhA; pyruvate dehydrogenase E1 component subunit beta: FQU85_03985.
3) [Dihydrolipoyllysine-residue acetyltransferase] S-acetyldihydrolipoyllysine <=> Acetyl-CoA + Enzyme N6-(dihydrolipoyl)lysine. Acetyl-CoA + Enzyme N6-(dihydrolipoyl)lysine <=> CoA + [Dihydrolipoyllysine-residue acetyltransferase] S-acetyldihydrolipoyllysine (R02569, EC 2.3.1.12). Catalysed by pyruvate dehydrogenase E2 component (dihydrolipoyllysine-residue acetyltransferase): FQU85_03990.
Alternative to steps 1-3: Pyruvate => Acetyl-CoA. Pyruvate + CoA + NAD+ <=> Acetyl-CoA + CO2 + NADH + H+ (R00209, EC 1.2.1.104). Catalysed by pyruvate dehydrogenase E1 component subunit alpha: pdhA; pyruvate dehydrogenase E1 component subunit beta: FQU85_03985; dihydrolipoyl dehydrogenase: lpdA (FQU85_03995); pyruvate dehydrogenase E2 component (dihydrolipoyllysine-residue acetyltransferase): FQU85_03990. Alternatively: 2 Reduced ferredoxin + Acetyl-CoA + CO2 + 2 H+ <=> 2 Oxidized ferredoxin + Pyruvate + CoA (R01196, EC 1.2.7.1, 1.2.7.11). Catalysed by pyruvate ferredoxin oxidoreductase alpha subunit: FQU85_08435; pyruvate ferredoxin oxidoreductase beta subunit: FQU85_08440; 2-oxoglutarate/2-oxoacid ferredoxin oxidoreductase subunit alpha: FQU85_11245; 2-oxoglutarate/2-oxoacid ferredoxin oxidoreductase subunit beta: FQU85_11240.
4) Enzyme N6-(dihydrolipoyl)lysine <=> Enzyme N6-(lipoyl)lysine. Enzyme N6-(dihydrolipoyl)lysine + NAD+ <=> Enzyme N6-(lipoyl)lysine + NADH + H+ (R07618, EC 1.8.1.4). Catalysed by dihydrolipoyl dehydrogenase: lpdA.

Further reactions:
(S)-Malate <=> Pyruvate + CO2. (S)-Malate + NADP+ <=> Pyruvate + CO2 + NADPH + H+ (R00216, EC 1.1.1.40). Catalysed by malate dehydrogenase (oxaloacetate-decarboxylating)(NADP+): FQU85_12880.
Oxaloacetate <=> (S)-Malate. (S)-Malate + NAD+ <=> Oxaloacetate + NADH + H+ (R00342, EC 1.1.1.37). Catalysed by malate dehydrogenase: FQU85_04520.
Pyruvate <=> Phosphoenolpyruvate. ATP + Pyruvate + H2O <=> AMP + Phosphoenolpyruvate + Orthophosphate (R00199, EC 2.7.9.2). Catalysed by pyruvate, water dikinase: ppsA (FQU85_02080).
Phosphoenolpyruvate => Pyruvate. ATP + Pyruvate <=> ADP + Phosphoenolpyruvate (R00200, EC 2.7.1.40). Catalysed by pyruvate kinase: pyk (FQU85_02115).
Acetyl phosphate => Acetate. Acetyl phosphate + H2O <=> Acetate + Orthophosphate (R00317, EC 3.6.1.7). Catalysed by acylphosphatase: FQU85_11960.
Acetate <=> Acetyl-CoA. ATP + Acetate + CoA <=> ADP + Acetyl-CoA + Orthophosphate (R00229, EC 6.2.1.13). Catalysed by acetate---CoA ligase (ADP-forming): FQU85_08855.
Acetate <=> Acetyl adenylate. ATP + Acetate <=> Diphosphate + Acetyl adenylate (R00316, EC 6.2.1.1). Catalysed by acetyl-CoA synthetase: FQU85_11280, FQU85_08545, FQU85_01215, acs (FQU85_05805), FQU85_05815.
Acetyl adenylate <=> Acetyl-CoA. Acetyl adenylate + CoA <=> AMP + Acetyl-CoA (R00236, EC 6.2.1.1). Catalysed by acetyl-CoA synthetase: FQU85_11280, FQU85_08545, FQU85_01215, acs, FQU85_05815.
Acetyl-CoA => Acetoacetyl-CoA. 2 Acetyl-CoA <=> CoA + Acetoacetyl-CoA (R00238, EC 2.3.1.9). Catalysed by acetyl-CoA C-acetyltransferase: FQU85_01575, FQU85_10245, FQU85_08530, FQU85_08565.
Acetate <=> Acetyl-CoA. Succinyl-CoA + Acetate <=> Acetyl-CoA + Succinate (R10343, EC 2.8.3.18). Catalysed by succinyl-CoA:acetate CoA-transferase: FQU85_02900.
Acetyl-CoA => Malonyl-CoA. ATP + Acetyl-CoA + HCO3- <=> ADP + Orthophosphate + Malonyl-CoA (R00742, EC 6.4.1.2). Catalysed by acetyl-CoA/propionyl-CoA/long-chain acyl-CoA carboxylase, biotin carboxylase, biotin carboxyl carrier protein: FQU85_12655.
Acetyl-CoA => alpha-Isopropylmalate. alpha-Isopropylmalate + CoA <=> Acetyl-CoA + 3-Methyl-2-oxobutanoic acid + H2O (R01213, EC 2.3.3.13). Catalysed by 2-isopropylmalate synthase: FQU85_01070.
(R)-Lactate => Pyruvate. (R)-Lactate + 2 Ferricytochrome c <=> Pyruvate + 2 Ferrocytochrome c + 2 H+ (R00197, EC 1.1.2.4). Catalysed by D-lactate dehydrogenase (cytochrome): FQU85_08745.
Oxaloacetate <=> Phosphoenolpyruvate. ATP + Oxaloacetate <=> ADP + Phosphoenolpyruvate + CO2 (R00341, EC 4.1.1.49). Catalysed by phosphoenolpyruvate carboxykinase (ATP): FQU85_09415.
Phosphoenolpyruvate => Pyruvate. Nucleoside triphosphate + Pyruvate <=> NDP + Phosphoenolpyruvate (R02320, EC 2.7.1.40). Catalysed by pyruvate kinase: pyk.
(S)-Malate <=> Fumarate. (S)-Malate <=> Fumarate + H2O (R01082, EC 4.2.1.2). Catalysed by fumarate hydratase, class II: FQU85_09380.
(S)-Lactate => Acetate. (S)-Lactate + Oxygen <=> Acetate + CO2 + H2O (R00319, EC 1.13.12.4). Catalysed by lactate 2-monooxygenase: FQU85_08505.
Acetaldehyde <=> Acetate. Acetaldehyde + NAD+ + H2O <=> Acetate + NADH + H+ (R00710, EC 1.2.1.3). Catalysed by aldehyde dehydrogenase (NAD+): FQU85_10855, FQU85_11115, FQU85_07300, FQU85_08790.
(R)-S-Lactoylglutathione => (R)-Lactate. (R)-S-Lactoylglutathione + H2O <=> Glutathione + (R)-Lactate (R01736, EC 3.1.2.6). Catalysed by hydroxyacylglutathione hydrolase: FQU85_09615.
(R)-S-Lactoylglutathione <=> Methylglyoxal. (R)-S-Lactoylglutathione <=> Glutathione + Methylglyoxal (R02530, EC 4.4.1.5). Catalysed by lactoylglutathione lyase: FQU85_10300.

Compounds on the reference map, across all species:
Pyruvate; Acetyl-CoA; Acetate; Oxaloacetate; Succinate; Formate; Thiamin diphosphate; Phosphoenolpyruvate; Malonyl-CoA; Acetaldehyde; Fumarate; (S)-Malate; (S)-Lactate; Acetyl phosphate; (R)-Lactate; Acetoacetyl-CoA; (S)-Lactaldehyde; Ethanol; Methylglyoxal; (R)-Lactaldehyde; (R)-2-Hydroxybutane-1,2,4-tricarboxylate; (R)-2-Ethylmalate; alpha-Isopropylmalate; Acetylenedicarboxylate; (R)-S-Lactoylglutathione; 2-Hydroxyethylenedicarboxylate; 2-(alpha-Hydroxyethyl)thiamine diphosphate; Acetyl adenylate; 2-Propylmalate; Enzyme N6-(lipoyl)lysine; Enzyme N6-(dihydrolipoyl)lysine; [Dihydrolipoyllysine-residue acetyltransferase] S-acetyldihydrolipoyllysine

This pathway is Pyruvate metabolism - Salarchaeum sp. JOR-1.
KEGG pathway salr00620
Class: Metabolism > Carbohydrate metabolism

Modules complete in this genome:
Pyruvate oxidation, pyruvate => acetyl-CoA (M00307)

Related pathways:
Glycolysis / Gluconeogenesis; Citrate cycle (TCA cycle); Fatty acid biosynthesis; Alanine, aspartate and glutamate metabolism; Glycine, serine and threonine metabolism; Valine, leucine and isoleucine biosynthesis; Lysine biosynthesis; Glyoxylate and dicarboxylate metabolism; Propanoate metabolism; Butanoate metabolism; Nicotinate and nicotinamide metabolism
